Pathway: Naphthalene degradation - Roseburia hominis
KEGG pathway rho00626
Organism: Roseburia hominis (Prokaryotes > Bacteria > Clostridia > Roseburia)
The steps and any description are KEGG's general ones. This genome's genes are matched to them by orthology.
Class: Metabolism > Xenobiotics biodegradation and metabolism

Reactions:
  1-Hydroxymethylnaphthalene => 1-Naphthaldehyde. 1-Hydroxymethylnaphthalene + NAD+ <=> 1-Naphthaldehyde + NADH + H+ (R06917, EC 1.1.1.1). Catalysed by alcohol dehydrogenase: RHOM_16595.
  (2-Naphthyl)methanol => 2-Naphthaldehyde. (2-Naphthyl)methanol + NAD+ <=> 2-Naphthaldehyde + NADH + H+ (R06927, EC 1.1.1.1). Catalysed by alcohol dehydrogenase: RHOM_16595.
